Type IVB secretion/DNA transfer system in Paraneptunicella aestuarii NBU2194

Genome GCF_019900845.1 (Gammaproteobacteria); 1 of 7 orthologous groups present.

- DotG, Type IVB secretion/DNA transfer system protein DotG/IcmE, contains pentapeptide repeats (COG1357): KIH87_RS09230 (WP_232361242.1, 324 aa), KIH87_RS10010 (WP_232357753.1, 882 aa), KIH87_RS10015 (WP_232357754.1, 353 aa)
Not found in this genome: DotC (COG6034), DotD (COG6035), DotE (COG6036), DotF (COG6037), DotH (COG6038), DotN (COG6039)
